Gpr119
Organism: Mus musculus (translated from human by orthology)
Evidence: text mining, prediction, high-throughput screens or automatic expansion of pathway diagrams; not curated as such by hand
Identifier: Q7TQP3
Protein name: Glucose-dependent insulinotropic receptor

Text-mined or predicted regulation:
1. Transcription factors without a cited paper, each regulates transcription of Gpr119: Ctcf, Hnf4a [PAZAR, DoRothEA confidence D]